DNA replication in Trichophyton interdigitale MR816

Class: Genetic information processing. Proteins placed by automatic annotation (unreviewed entries).

Member: ribonucleoside-diphosphate reductase (EC 1.17.4.1). Genes: H109_03415 (A0A059JAP3)
  a 2'-deoxyribonucleoside 5'-diphosphate + [thioredoxin]-disulfide + H2O = a ribonucleoside 5'-diphosphate + [thioredoxin]-dithiol [RHEA:23252]
